One subsystem of Photobacterium_phosphoreum_S20_bc16__testmultiplegenomes.RAST.fbamodel (TheMEMOLab/SalmonMicrobialGenomeAtlas_SMGA), a genome-scale metabolic model of Photobacterium phosphoreum: 10 reactions and 15 genes.
The model file names no subsystems; reactions are grouped by the subsystem or pathway that their identifiers have in BiGG, VMH, KEGG or MetaCyc, so a group may be only a fragment of its pathway.

reaction | equation | compartment | EC | gene rule | PMID
isocitrate glyoxylate lyase succinate forming | Isocitrate → Succinate + Glyoxalate | cytosol_0 | 4.1.3.1 | Photobacterium_phosphoreum_S20_bc16__testmultiplegenomes.RAST.CDS.1186 | -
Glycolate:NADP+ oxidoreductase | NADPH + Glyoxalate + H+ → NADP + Glycolate | cytosol_0 | 1.1.1.26, 1.1.1.79 | Photobacterium_phosphoreum_S20_bc16__testmultiplegenomes.RAST.CDS.1475 | -
4 hydroxy 2 oxoglutarate glyoxylate lyase pyruvate forming | 4-Hydroxy-2-oxoglutarate ⇌ Pyruvate + Glyoxalate | cytosol_0 | 4.1.3.16, 4.1.3.42 | Photobacterium_phosphoreum_S20_bc16__testmultiplegenomes.RAST.CDS.3770 and Photobacterium_phosphoreum_S20_bc16__testmultiplegenomes.RAST.CDS.3770 | -
hydrogen-peroxide:hydrogen-peroxide oxidoreductase | 2 H2O + O2 → 2 H2O2 | cytosol_0 | 1.11.1.21, 1.11.1.6 | Photobacterium_phosphoreum_S20_bc16__testmultiplegenomes.RAST.CDS.4034 or Photobacterium_phosphoreum_S20_bc16__testmultiplegenomes.RAST.CDS.4295 | -
Glycerate NAD plus oxidoreductase | NAD + Glycerate ⇌ NADH + H+ + Tartronate semialdehyde | cytosol_0 | 1.1.1.60 | Photobacterium_phosphoreum_S20_bc16__testmultiplegenomes.RAST.CDS.3574 | -
Glycerate NADP plus oxidoreductase | NADP + Glycerate ⇌ NADPH + H+ + Tartronate semialdehyde | cytosol_0 | 1.1.1.60 | Photobacterium_phosphoreum_S20_bc16__testmultiplegenomes.RAST.CDS.3574 | -
3 Hydroxybutanoyl CoA NADP plus oxidoreductase | NADP + (R)-3-Hydroxybutanoyl-CoA ⇌ NADPH + H+ + Acetoacetyl-CoA | cytosol_0 | 1.1.1.36 | Photobacterium_phosphoreum_S20_bc16__testmultiplegenomes.RAST.CDS.3641 | -
10-Formyltetrahydrofolate amidohydrolase | H2O + 10-Formyltetrahydrofolate → Formate + H+ + Tetrahydrofolate | cytosol_0 | 3.5.1.10 | Photobacterium_phosphoreum_S20_bc16__testmultiplegenomes.RAST.CDS.866 | -
Formate:NAD+ oxidoreductase | NAD + Formate → NADH + CO2 | cytosol_0 | 1.17.1.9, 1.2.1.2 | (Photobacterium_phosphoreum_S20_bc16__testmultiplegenomes.RAST.CDS.1217 or Photobacterium_phosphoreum_S20_bc16__testmultiplegenomes.RAST.CDS.348) or (Photobacterium_phosphoreum_S20_bc16__testmultiplegenomes.RAST.CDS.1215 or Photobacterium_phosphoreum_S20_bc16__testmultiplegenomes.RAST.CDS.1214) or Photobacterium_phosphoreum_S20_bc16__testmultiplegenomes.RAST.CDS.1216 | -
2-Phosphoglycolate phosphohydrolase | H2O + 2-Phosphoglycolate → Phosphate + Glycolate | cytosol_0 | 3.1.3.18 | Photobacterium_phosphoreum_S20_bc16__testmultiplegenomes.RAST.CDS.2011 or Photobacterium_phosphoreum_S20_bc16__testmultiplegenomes.RAST.CDS.437 | -

Genes: Photobacterium_phosphoreum_S20_bc16__testmultiplegenomes.RAST.CDS.1186, Photobacterium_phosphoreum_S20_bc16__testmultiplegenomes.RAST.CDS.1475, Photobacterium_phosphoreum_S20_bc16__testmultiplegenomes.RAST.CDS.4034, Photobacterium_phosphoreum_S20_bc16__testmultiplegenomes.RAST.CDS.4295, Photobacterium_phosphoreum_S20_bc16__testmultiplegenomes.RAST.CDS.1217, Photobacterium_phosphoreum_S20_bc16__testmultiplegenomes.RAST.CDS.348, Photobacterium_phosphoreum_S20_bc16__testmultiplegenomes.RAST.CDS.1215, Photobacterium_phosphoreum_S20_bc16__testmultiplegenomes.RAST.CDS.1214, Photobacterium_phosphoreum_S20_bc16__testmultiplegenomes.RAST.CDS.1216, Photobacterium_phosphoreum_S20_bc16__testmultiplegenomes.RAST.CDS.3574, Photobacterium_phosphoreum_S20_bc16__testmultiplegenomes.RAST.CDS.3641, Photobacterium_phosphoreum_S20_bc16__testmultiplegenomes.RAST.CDS.3770, Photobacterium_phosphoreum_S20_bc16__testmultiplegenomes.RAST.CDS.866, Photobacterium_phosphoreum_S20_bc16__testmultiplegenomes.RAST.CDS.2011, Photobacterium_phosphoreum_S20_bc16__testmultiplegenomes.RAST.CDS.437

Subsystem: Glyoxylate and dicarboxylate metabolism